Lipoprotein biosynthesis (signal peptide cleavage) in Rhodoferax antarcticus ANT.BR

Class: Protein modification. Proteins placed by automatic annotation (unreviewed entries).

Other members. Genes: lspA (BLL52_3856, A0A1Q8YAF0)
